One subsystem of EMBL GEMs Marinactinospora thermotolerans DSM 45154, a genome-scale metabolic model of Marinactinospora thermotolerans DSM 45154: 107 reactions and 111 genes.
The model file names no subsystems; reactions are grouped by the subsystem or pathway that their identifiers have in BiGG, VMH, KEGG or MetaCyc, so a group may be only a fragment of its pathway.

1. 2  hydroxymethyl phenol transport inout via proton symport
   H+ [extracellular space] + 2 Hydroxymethyl phenol [extracellular space] ⇌ H+ [cytosol] + 2 Hydroxymethyl phenol [cytosol]

2. 2 Phosphoglycolate transport inout via proton symport
   H+ [extracellular space] + 2-Phosphoglycolate [extracellular space] ⇌ 2-Phosphoglycolate [cytosol] + H+ [cytosol]

3. 5 Methylthio D ribose transport inout via proton symport
   5-Methylthio-D-ribose [extracellular space] + H+ [extracellular space] ⇌ 5-Methylthio-D-ribose [cytosol] + H+ [cytosol]

4. L arabinitol transport via passive diffusion
   L Arabinitol [extracellular space] ⇌ L Arabinitol [cytosol]

5. N-Acetyl-D-glucosamine transport via PEP:Pyr PTS
   Phosphoenolpyruvate [cytosol] + N-Acetyl-D-glucosamine [extracellular space] → N-Acetyl-D-glucosamine 6-phosphate [cytosol] + Pyruvate [cytosol]
   Genes: WP_078761587.1 and WP_078761588.1 and WP_078761718.1

6. ACYSBMNt
   Acetyl-cystine-bimane [cytosol] ⇌ Acetyl-cystine-bimane [extracellular space]

7. Adenosine transport in via proton symport
   Adenosine [extracellular space] + H+ [extracellular space] → Adenosine [cytosol] + H+ [cytosol]
   Genes: WP_078760791.1

8. L-arabinose transport via ABC system, EC 3.6.3.17
   ATP [cytosol] + H2O [cytosol] + L-Arabinose [extracellular space] → ADP [cytosol] + L-Arabinose [cytosol] + H+ [cytosol] + Phosphate [cytosol]
   Genes: WP_078762997.1 or (WP_078760213.1 and WP_078760344.1 and WP_078760542.1)

9. L-arabinose transport via proton symport
   L-Arabinose [extracellular space] + H+ [extracellular space] ⇌ L-Arabinose [cytosol] + H+ [cytosol]
   Genes: WP_078761952.1

10. Arbutin transport via PEPPyr PTS
   Phosphoenolpyruvate [cytosol] + Arbutin [extracellular space] → Arbutin 6-phosphate [cytosol] + Pyruvate [cytosol]

11. L asparagine reversible transport via proton symport
   L-Asparagine [extracellular space] + H+ [extracellular space] ⇌ L-Asparagine [cytosol] + H+ [cytosol]
   Genes: WP_078764176.1

12. Beta Alanine transport in via proton symport
   Beta-Alanine [extracellular space] + H+ [extracellular space] → Beta-Alanine [cytosol] + H+ [cytosol]
   Genes: WP_078761330.1

13. BMNt
   Bimane [cytosol] ⇌ Bimane [extracellular space]

14. Butanesulfonate transport via ABC system
   ATP [cytosol] + H2O [cytosol] + Butanesulfonate [extracellular space] → ADP [cytosol] + H+ [cytosol] + Phosphate [cytosol] + Butanesulfonate [cytosol]

15. Cadmium transport out via ABC system, EC 3.6.3.46
   ATP [cytosol] + Cadmium [cytosol] + H2O [cytosol] → ADP [cytosol] + H+ [cytosol] + Phosphate [cytosol] + Cadmium [extracellular space]
   Genes: WP_078760923.1

16. Oligo-cellulose (6) transport via ABC system
   ATP [cytosol] + H2O [cytosol] + Cellulose (n=6 repeating units) [extracellular space] → ADP [cytosol] + H+ [cytosol] + Phosphate [cytosol] + Cellulose (n=6 repeating units) [cytosol]
   Genes: WP_078764005.1 and WP_078764006.1 and WP_078764007.1 and WP_078764008.1 and WP_078764024.1

17. Oligo-cellulose transport via ABC system
   ATP [cytosol] + H2O [cytosol] + Cellulose (n=4 repeating units) [extracellular space] → ADP [cytosol] + H+ [cytosol] + Phosphate [cytosol] + Cellulose (n=4 repeating units) [cytosol]
   Genes: WP_078764005.1 and WP_078764006.1 and WP_078764007.1 and WP_078764008.1 and WP_078764024.1

18. Cellobiose transport via ATP transporter
   ATP [cytosol] + H2O [cytosol] + Cellobiose [extracellular space] → ADP [cytosol] + H+ [cytosol] + Phosphate [cytosol] + Cellobiose [cytosol]
   Genes: WP_078764005.1 and WP_078764006.1 and WP_078764007.1 and WP_078764008.1 and WP_078764024.1

19. Choline transport via ABC system
   ATP [cytosol] + H2O [cytosol] + Choline [extracellular space] → ADP [cytosol] + Choline [cytosol] + H+ [cytosol] + Phosphate [cytosol]
   Genes: WP_078762691.1 and WP_078762692.1 and WP_078762693.1 and WP_078762694.1

20. Citrate transport in via Mg complex
   Citrate [extracellular space] + H+ [extracellular space] + Magnesium [extracellular space] → Citrate [cytosol] + H+ [cytosol] + Magnesium [cytosol]
   Genes: WP_078761354.1

21. Citrate transport in via Mn complex
   Citrate [extracellular space] + H+ [extracellular space] + Mn2+ [extracellular space] → Citrate [cytosol] + H+ [cytosol] + Mn2+ [cytosol]
   Genes: WP_078761354.1

22. Citrate transport in via Ni complex
   Citrate [extracellular space] + H+ [extracellular space] + Nickel [extracellular space] → Citrate [cytosol] + H+ [cytosol] + Nickel [cytosol]
   Genes: WP_078761354.1

23. Citrate transport in via Ca complex
   Calcium [extracellular space] + Citrate [extracellular space] + H+ [extracellular space] → Calcium [cytosol] + Citrate [cytosol] + H+ [cytosol]
   Genes: WP_078761354.1

24. L-carnitine transport via ABC system
   ATP [cytosol] + H2O [cytosol] + L-Carnitine [extracellular space] → ADP [cytosol] + L-Carnitine [cytosol] + H+ [cytosol] + Phosphate [cytosol]
   Genes: WP_078762691.1 and WP_078762692.1 and WP_078762693.1 and WP_078762694.1

25. Cytosine transport in via proton symport
   Cytosine [extracellular space] + H+ [extracellular space] → Cytosine [cytosol] + H+ [cytosol]
   Genes: WP_078760791.1 or WP_078762610.1

26. D-alanine transport via proton symport
   D-Alanine [extracellular space] + H+ [extracellular space] ⇌ D-Alanine [cytosol] + H+ [cytosol]
   Genes: WP_078762138.1 or WP_078764205.1

27. Dipeptide transport via ABC system  cgly
   ATP [cytosol] + H2O [cytosol] + Cys-Gly [extracellular space] → ADP [cytosol] + Cys-Gly [cytosol] + H+ [cytosol] + Phosphate [cytosol]
   Genes: WP_078762175.1 and WP_078762176.1 and WP_078762177.1 and WP_078762179.1

28. D-serine transport via proton symport
   H+ [extracellular space] + D-Serine [extracellular space] ⇌ H+ [cytosol] + D-Serine [cytosol]
   Genes: WP_078762138.1

29. Ethanesulfonate transport via ABC system
   ATP [cytosol] + H2O [cytosol] + Ethanesulfonate [extracellular space] → ADP [cytosol] + H+ [cytosol] + Phosphate [cytosol] + Ethanesulfonate [cytosol]

30. Iron (II) transport via ABC system
   ATP [cytosol] + H2O [cytosol] + Fe2+ [extracellular space] → ADP [cytosol] + Fe2+ [cytosol] + H+ [cytosol] + Phosphate [cytosol]
   Genes: WP_078760851.1 and WP_078760852.1

31. Iron (III) transport via ABC system, EC 3.6.3.30
   ATP [cytosol] + H2O [cytosol] + Fe3+ [extracellular space] → ADP [cytosol] + Fe3+ [cytosol] + H+ [cytosol] + Phosphate [cytosol]
   Genes: WP_078760851.1 and WP_078760852.1

32. Iron  III  dicitrate transport via ABC system
   ATP [cytosol] + H2O [cytosol] + 2 Citrate [extracellular space] + Fe3+ [extracellular space] → ADP [cytosol] + 2 Citrate [cytosol] + Fe3+ [cytosol] + H+ [cytosol] + Phosphate [cytosol]
   Genes: WP_078763095.1 and WP_078763097.1 and WP_078763099.1

33. D-fructose transport in via proton symport (periplasm)
   D-Fructose [periplasm] + H+ [periplasm] → D-Fructose [cytosol] + H+ [cytosol]
   Genes: WP_078761275.1

34. Fumarate reversible transport via symport
   Fumarate [extracellular space] + H+ [extracellular space] ⇌ Fumarate [cytosol] + H+ [cytosol]
   Genes: WP_078760682.1

35. D galactose transport in via proton symport
   D-Galactose [extracellular space] + H+ [extracellular space] → D-Galactose [cytosol] + H+ [cytosol]
   Genes: WP_078761737.1

36. D-galacturonate transport via proton symport, reversible
   D-Galacturonate [extracellular space] + H+ [extracellular space] ⇌ D-Galacturonate [cytosol] + H+ [cytosol]
   Genes: WP_078760740.1

37. D-glucose transport via ABC system, EC 3.6.3.17
   ATP [cytosol] + H2O [cytosol] + D-Glucose [extracellular space] → ADP [cytosol] + D-Glucose [cytosol] + H+ [cytosol] + Phosphate [cytosol]
   Genes: WP_078762214.1 and WP_078762215.1 and WP_078763746.1

38. D gluconate transport via proton symport
   H+ [extracellular space] + D Gluconate [extracellular space] → H+ [cytosol] + D Gluconate [cytosol]
   Genes: WP_078762910.1

39. D-gluconate transport via proton symport, reversible
   D-Gluconate [extracellular space] + H+ [extracellular space] ⇌ D-Gluconate [cytosol] + H+ [cytosol]
   Genes: WP_078762910.1

40. D-glucuronate transport via proton symport, reversible
   D-Glucuronate [extracellular space] + H+ [extracellular space] ⇌ D-Glucuronate [cytosol] + H+ [cytosol]
   Genes: WP_078760740.1

41. L-glutamine transport via ABC system, EC 3.6.3.21
   ATP [cytosol] + H2O [cytosol] + L-Glutamine [extracellular space] → ADP [cytosol] + L-Glutamine [cytosol] + H+ [cytosol] + Phosphate [cytosol]
   Genes: WP_078760140.1 and WP_078760141.1 and WP_078760142.1 and WP_078760143.1

42. L-glutamate transport via ABC system, EC 3.6.3.21
   ATP [cytosol] + H2O [cytosol] + L-Glutamate [extracellular space] → ADP [cytosol] + L-Glutamate [cytosol] + H+ [cytosol] + Phosphate [cytosol]
   Genes: WP_078762668.1 and WP_078763934.1

43. L glutamate transport via proton symport  reversible
   L-Glutamate [extracellular space] + H+ [extracellular space] ⇌ L-Glutamate [cytosol] + H+ [cytosol]
   Genes: WP_078761680.1

44. Glucan transport via ATP transporter
   ATP [cytosol] + H2O [cytosol] + Beta-1,3/1,4-glucan (Barley, n=6, Glc beta1->3,4 Glc) [extracellular space] → ADP [cytosol] + H+ [cytosol] + Phosphate [cytosol] + Beta-1,3/1,4-glucan (Barley, n=6, Glc beta1->3,4 Glc) [cytosol]

45. Glucan transport via ATP transporter
   ATP [cytosol] + H2O [cytosol] + Beta-1,3/1,4-glucan (Barley, n=4, Glc beta1->3,4 Glc) [extracellular space] → ADP [cytosol] + H+ [cytosol] + Phosphate [cytosol] + Beta-1,3/1,4-glucan (Barley, n=4, Glc beta1->3,4 Glc) [cytosol]

46. Na+/glutamate symport
   L-Glutamate [extracellular space] + Sodium [extracellular space] → L-Glutamate [cytosol] + Sodium [cytosol]
   Genes: WP_078761680.1

47. Glycine betaine transport via ABC system
   ATP [cytosol] + H2O [cytosol] + Glycine betaine [extracellular space] → ADP [cytosol] + Glycine betaine [cytosol] + H+ [cytosol] + Phosphate [cytosol]
   Genes: (WP_078761803.1 and WP_078761804.1 and WP_078762056.1) or (WP_078762691.1 and WP_078762692.1 and WP_078762693.1 and WP_078762694.1)

48. Glycine betaine transport via proton symport, reversible
   Glycine betaine [extracellular space] + H+ [extracellular space] ⇌ Glycine betaine [cytosol] + H+ [cytosol]
   Genes: WP_078763137.1

49. Sn-Glycerol 3-phosphate transport via ABC system, EC 3.6.3.20
   ATP [cytosol] + H2O [cytosol] + Glycerol 3-phosphate [extracellular space] → ADP [cytosol] + Glycerol 3-phosphate [cytosol] + H+ [cytosol] + Phosphate [cytosol]
   Genes: WP_078759517.1 and WP_078760212.1 and WP_078760213.1 and WP_078763966.1

50. Glycogen transport in
   Glycogen [extracellular space] → Glycogen [cytosol]

51. Glycerol transport via uniport (facilitated diffusion)
   Glycerol [extracellular space] → Glycerol [cytosol]
   Genes: WP_078764100.1

52. Hexadecanoate transport via proton symport
   H+ [periplasm] + Hexadecanoate (n-C16:0) [periplasm] → H+ [cytosol] + Hexadecanoate (n-C16:0) [cytosol]
   Genes: WP_078762298.1

53. Hexanesulfonate transport via ABC system
   ATP [cytosol] + H2O [cytosol] + Hexanesulfonate [extracellular space] → ADP [cytosol] + H+ [cytosol] + Phosphate [cytosol] + Hexanesulfonate [cytosol]

54. L histidine reversible transport via proton symport
   H+ [extracellular space] + L-Histidine [extracellular space] ⇌ H+ [cytosol] + L-Histidine [cytosol]
   Genes: WP_078763510.1 or WP_078764091.1

55. Hydroquinone transport inout via proton symport
   H+ [extracellular space] + Hydroquinone [extracellular space] ⇌ H+ [cytosol] + Hydroquinone [cytosol]

56. Isocitrate transport in via Mg complex
   H+ [extracellular space] + Magnesium [extracellular space] + Isocitrate [extracellular space] → H+ [cytosol] + Isocitrate [cytosol] + Magnesium [cytosol]
   Genes: WP_078761354.1

57. Inosine transport in via proton symport
   H+ [extracellular space] + Inosine [extracellular space] → H+ [cytosol] + Inosine [cytosol]
   Genes: WP_078760791.1

58. Isethionate transport via ABC system
   ATP [cytosol] + H2O [cytosol] + Isethionate [extracellular space] → ADP [cytosol] + H+ [cytosol] + Phosphate [cytosol] + Isethionate [cytosol]

59. L LACt3
   L-Lactate [cytosol] + H+ [extracellular space] → H+ [cytosol] + L-Lactate [extracellular space]
   Genes: WP_078761784.1

60. Laminoribiose transport via ABC-transporter
   ATP [cytosol] + H2O [cytosol] + Laminaribiose [extracellular space] → ADP [cytosol] + H+ [cytosol] + Phosphate [cytosol] + Laminaribiose [cytosol]

61. L lysine transport out via proton antiport reversible
   L-Lysine [cytosol] + H+ [extracellular space] → H+ [cytosol] + L-Lysine [extracellular space]
   Genes: WP_078762044.1

62. L malate reversible transport via proton symport
   H+ [extracellular space] + L-Malate [extracellular space] ⇌ H+ [cytosol] + L-Malate [cytosol]
   Genes: WP_078760682.1

63. Malate transport via diffusion (periplasm to cytosol)
   H+ [periplasm] + L-Malate [periplasm] ⇌ H+ [cytosol] + L-Malate [cytosol]

64. Maltose transport via ABC system, EC 3.6.3.19
   ATP [cytosol] + H2O [cytosol] + Maltose [extracellular space] → ADP [cytosol] + H+ [cytosol] + Maltose [cytosol] + Phosphate [cytosol]
   Genes: (WP_078760160.1 and WP_078760527.1 and WP_078761871.1) or (WP_078762214.1 and WP_078762215.1 and WP_078763746.1)

65. MALTHPabc
   ATP [cytosol] + H2O [cytosol] + Maltoheptaose [extracellular space] → ADP [cytosol] + H+ [cytosol] + Maltoheptaose [cytosol] + Phosphate [cytosol]
   Genes: WP_078762214.1 and WP_078762215.1 and WP_078763746.1

66. Maltotriose transport via ABC system, EC 3.6.3
   ATP [cytosol] + H2O [cytosol] + Maltotriose [extracellular space] → ADP [cytosol] + H+ [cytosol] + Maltotriose [cytosol] + Phosphate [cytosol]

67. Mannobiose transport via ABC transporter
   ATP [cytosol] + H2O [cytosol] + Mannobiose (beta-1,4) [extracellular space] → ADP [cytosol] + H+ [cytosol] + Phosphate [cytosol] + Mannobiose (beta-1,4) [cytosol]
   Genes: WP_078764005.1 and WP_078764006.1 and WP_078764007.1 and WP_078764008.1 and WP_078764024.1

68. Mannotriose transport via ABC transporter
   ATP [cytosol] + H2O [cytosol] + Mannotriose (beta-1,4) [extracellular space] → ADP [cytosol] + H+ [cytosol] + Phosphate [cytosol] + Mannotriose (beta-1,4) [cytosol]
   Genes: WP_078764005.1 and WP_078764006.1 and WP_078764007.1 and WP_078764008.1 and WP_078764024.1

69. Mannotetraose transport via ABC transporter
   ATP [cytosol] + H2O [cytosol] + Mannotetraose [extracellular space] → ADP [cytosol] + H+ [cytosol] + Phosphate [cytosol] + Mannotetraose [cytosol]
   Genes: WP_078764005.1 and WP_078764006.1 and WP_078764007.1 and WP_078764008.1 and WP_078764024.1

70. L-methionine transport via ABC system
   ATP [cytosol] + H2O [cytosol] + L-Methionine [extracellular space] → ADP [cytosol] + H+ [cytosol] + L-Methionine [cytosol] + Phosphate [cytosol]
   Genes: WP_078760341.1 and WP_078760342.1 and WP_078762300.1

71. Magnesium transport in/out via permease (no H+)
   Magnesium [extracellular space] → Magnesium [cytosol]
   Genes: WP_078763611.1 or WP_078763883.1

72. Manganese transport via ABC system, EC 3.6.3.35
   ATP [cytosol] + H2O [cytosol] + Mn2+ [extracellular space] → ADP [cytosol] + H+ [cytosol] + Mn2+ [cytosol] + Phosphate [cytosol]
   Genes: WP_078760199.1 and WP_078763580.1

73. Manganese transport in via proton symport
   H+ [extracellular space] + Mn2+ [extracellular space] → H+ [cytosol] + Mn2+ [cytosol]
   Genes: WP_078759665.1

74. Sodium proton antiporter (H:NA is 2)
   Sodium [cytosol] + 2 H+ [extracellular space] → 2 H+ [cytosol] + Sodium [extracellular space]
   Genes: WP_078762353.1

75. Nitrate transport in via nitrite antiport
   Nitrite [cytosol] + Nitrate [extracellular space] → Nitrate [cytosol] + Nitrite [extracellular space]
   Genes: WP_078762936.1

76. O-antigen unit (O5) translocase
   H+ [periplasm] + Undecaprenyl diphosphate galactose-rhamnose-mannose-abequose-acetyl [cytosol] → H+ [cytosol] + Undecaprenyl diphosphate galactose-rhamnose-mannose-abequose-acetyl [periplasm]

77. O-antigen unit (O5) translocase
   Undecaprenyl diphosphate galactose-rhamnose-mannose-abequose-acetyl [periplasm] → Undecaprenyl diphosphate galactose-rhamnose-mannose-abequose-acetyl [extracellular space]

78. Pdima translocase
   Phthiocerol dimycocerosate A (Mtb) [cytosol] → Phthiocerol dimycocerosate A (Mtb) [extracellular space]

79. Phosphate transport via ABC system, EC 3.6.3.27
   ATP [cytosol] + H2O [cytosol] + Phosphate [extracellular space] → ADP [cytosol] + H+ [cytosol] + 2 Phosphate [cytosol]
   Genes: WP_078760659.1

80. L-proline transport via ABC system
   ATP [cytosol] + H2O [cytosol] + L-Proline [extracellular space] → ADP [cytosol] + H+ [cytosol] + Phosphate [cytosol] + L-Proline [cytosol]
   Genes: (WP_078761803.1 and WP_078761804.1 and WP_078762056.1) or (WP_078762691.1 and WP_078762692.1 and WP_078762693.1 and WP_078762694.1)

81. Putrescine transport via ABC system, EC 3.6.3.31
   ATP [cytosol] + H2O [cytosol] + Putrescine [extracellular space] → ADP [cytosol] + H+ [cytosol] + Phosphate [cytosol] + Putrescine [cytosol]
   Genes: WP_078763955.1 and WP_078763956.1 and WP_078763957.1 and WP_078763958.1

82. D-ribose transport via ABC system, EC 3.6.3.17
   ATP [cytosol] + H2O [cytosol] + D-Ribose [extracellular space] → ADP [cytosol] + H+ [cytosol] + Phosphate [cytosol] + D-Ribose [cytosol]
   Genes: WP_078762214.1 and WP_078762215.1 and WP_078763746.1

83. L-serine transport via ABC system (periplasm)
   ATP [cytosol] + H2O [cytosol] + L-Serine [periplasm] → ADP [cytosol] + H+ [cytosol] + Phosphate [cytosol] + L-Serine [cytosol]
   Genes: WP_078759878.1 and WP_078759880.1 and WP_078759881.1 and WP_078759882.1 and WP_078760039.1

84. SKMt2
   H+ [extracellular space] + Shikimate [extracellular space] ⇌ H+ [cytosol] + Shikimate [cytosol]
   Genes: WP_078763461.1

85. Sulfate transport in via proton symport
   H+ [extracellular space] + Sulfate [extracellular space] → H+ [cytosol] + Sulfate [cytosol]
   Genes: WP_078761155.1

86. Spermidine transport via ABC system, EC 3.6.3.31
   ATP [cytosol] + H2O [cytosol] + Spermidine [extracellular space] → ADP [cytosol] + H+ [cytosol] + Phosphate [cytosol] + Spermidine [cytosol]
   Genes: WP_078763955.1 and WP_078763956.1 and WP_078763957.1 and WP_078763958.1

87. Sulfoacetate transport via ABC system
   ATP [cytosol] + H2O [cytosol] + Sulfoacetate [extracellular space] → ADP [cytosol] + H+ [cytosol] + Phosphate [cytosol] + Sulfoacetate [cytosol]

88. L threonine reversible transport via proton symport
   H+ [extracellular space] + L-Threonine [extracellular space] ⇌ H+ [cytosol] + L-Threonine [cytosol]
   Genes: WP_078763779.1

89. Trehalose  transport via ABC system
   ATP [cytosol] + H2O [cytosol] + Trehalose [extracellular space] → ADP [cytosol] + H+ [cytosol] + Phosphate [cytosol] + Trehalose [cytosol]
   Genes: WP_078762214.1 and WP_078762215.1 and WP_078763746.1

90. Uracil transport in via proton symport
   H+ [extracellular space] + Uracil [extracellular space] → H+ [cytosol] + Uracil [cytosol]
   Genes: WP_078760059.1

91. Urate permease
   H+ [extracellular space] + Urate [extracellular space] ⇌ H+ [cytosol] + Urate [cytosol]
   Genes: WP_078760182.1

92. Xanthine transport in via proton symport
   H+ [extracellular space] + Xanthine [extracellular space] → H+ [cytosol] + Xanthine [cytosol]
   Genes: WP_078760181.1 or WP_078760182.1

93. Xylotriose ABC transport
   ATP [cytosol] + H2O [cytosol] + Xylotriose [extracellular space] → ADP [cytosol] + H+ [cytosol] + Phosphate [cytosol] + Xylotriose [cytosol]

94. D-xylose transport via ABC system
   ATP [cytosol] + H2O [cytosol] + D-Xylose [extracellular space] → ADP [cytosol] + H+ [cytosol] + Phosphate [cytosol] + D-Xylose [cytosol]
   Genes: (WP_078760215.1 and WP_078760216.1 and WP_078760523.1) or (WP_078760294.1 and WP_078764172.1 and WP_078764184.1) or (WP_078762214.1 and WP_078762215.1 and WP_078763746.1)

95. Xylobiose ABC transport
   ATP [cytosol] + H2O [cytosol] + Xylobiose [extracellular space] → ADP [cytosol] + H+ [cytosol] + Phosphate [cytosol] + Xylobiose [cytosol]

96. D-xylose transport in via proton symport
   H+ [extracellular space] + D-Xylose [extracellular space] → H+ [cytosol] + D-Xylose [cytosol]
   Genes: WP_078761928.1

97. Cadminum transport out via antiport
   Cadmium [cytosol] + H+ [extracellular space] + Potassium [extracellular space] → H+ [cytosol] + Potassium [cytosol] + Cadmium [extracellular space]
   Genes: WP_078762193.1

98. NAKtr
   Potassium [cytosol] + Sodium [extracellular space] → Sodium [cytosol] + Potassium [extracellular space]
   Genes: WP_078763703.1

99. Potassium ABC transporter, EC 3.6.3.12
   ATP [cytosol] + H2O [cytosol] + Potassium [extracellular space] → ADP [cytosol] + H+ [cytosol] + Potassium [cytosol] + Phosphate [cytosol]
   Genes: WP_078761508.1 and WP_078761509.1 and WP_078761510.1

100. Zinc transport out via antiport
   Zinc [cytosol] + H+ [extracellular space] + Potassium [extracellular space] → H+ [cytosol] + Potassium [cytosol] + Zinc [extracellular space]
   Genes: WP_078762193.1

101. Citrate transport in via Zn complex
   Citrate [extracellular space] + H+ [extracellular space] + Zinc [extracellular space] → Citrate [cytosol] + H+ [cytosol] + Zinc [cytosol]
   Genes: WP_078761354.1

102. Zinc transport via ABC system, EC 3.6.3.5
   ATP [cytosol] + H2O [cytosol] + Zinc [extracellular space] → ADP [cytosol] + H+ [cytosol] + Phosphate [cytosol] + Zinc [cytosol]
   Genes: (WP_078760199.1 and WP_078763580.1) or (WP_078760199.1 and WP_078762202.1 and WP_078763443.1)

103. Citrate transport in via Co complex
   Citrate [extracellular space] + Co2+ [extracellular space] + H+ [extracellular space] → Citrate [cytosol] + Co2+ [cytosol] + H+ [cytosol]
   Genes: WP_078761354.1

104. Cobalt (Co+2) transport via diffusion (extracellular to cytoplasm)
   Co2+ [cytosol] ⇌ Co2+ [extracellular space]
   Genes: WP_078763611.1

105. Cobalt transport via ABC system
   ATP [cytosol] + H2O [cytosol] + Co2+ [extracellular space] → ADP [cytosol] + Co2+ [cytosol] + H+ [cytosol] + Phosphate [cytosol]
   Genes: WP_078762706.1 and WP_078762707.1

106. Copper transport via ABC system, EC 3.6.3.4
   ATP [cytosol] + H2O [cytosol] + Cu2+ [extracellular space] → ADP [cytosol] + Cu2+ [cytosol] + H+ [cytosol] + Phosphate [cytosol]
   Genes: WP_078761758.1

107. Copper export via ATPase, EC 3.6.3.4
   ATP [cytosol] + Cu2+ [cytosol] + H2O [cytosol] → ADP [cytosol] + H+ [cytosol] + Phosphate [cytosol] + Cu2+ [extracellular space]
   Genes: WP_078760361.1 or WP_078760801.1 or WP_078761515.1 or WP_078761758.1

Subsystem: Transport